Type VI secretion system in Pigmentiphaga H8

Genome GCF_003854895.1 (Betaproteobacteria); 11 of 25 orthologous groups present.

- TssA, Type VI secretion system cap component TssA/VasJ/EvfE, contains ImpA_N domain (COG3515): EGT29_RS04800 (WP_124687944.1, 362 aa)
- TssB, Type VI secretion system sheath component TssB/VipA/Hcp2 (COG3516): EGT29_RS04785 (WP_124687941.1, 172 aa)
- TssC, Type VI secretion system sheath component TssC/VipB (COG3517): EGT29_RS04780 (WP_124687940.1, 495 aa)
- TssD, Type VI secretion system tube protein TssD/Hcp (COG3157): EGT29_RS04775 (WP_124687939.1, 164 aa)
- TssE, Type VI secretion system baseplate component TssE (COG3518): EGT29_RS04770 (WP_087840934.1, 143 aa)
- TssF, Type VI secretion system baseplate component TssF/VasA (COG3519): EGT29_RS04750 (WP_124687936.1, 610 aa)
- TssG, Type VI secretion system baseplate component TssG (COG3520): EGT29_RS04745 (WP_124687935.1, 359 aa)
- TssI, Type VI secretion system spike component VgrG/TssI (COG3501): EGT29_RS04735 (WP_124687933.1, 756 aa)
- TssK, Type VI secretion system baseplate component TssK/ImpJ/VasE (COG3522): EGT29_RS04815 (WP_124687947.1, 473 aa)
- TssL, Type VI secretion system membrane component TssL/VasF/DotU (COG3455): EGT29_RS04810 (WP_124687946.1, 445 aa)
- TssM, Type VI secretion system membrane component TssM/ImcF/VasK (COG3523): EGT29_RS04805 (WP_124687945.1, 1193 aa)
Not found in this genome: TssJ (COG3521), TssN (COG6047), TssO (COG6048), Fha1 (COG3456), PAAR (COG4104), TagF (COG3913), TagJ (COG4455), TagO (COG6040), Tai4 (COG6045), Tsi6 (COG6042), Tsi6 (COG6043), TsiV (COG6046), Tae4 (COG6044), VasL (COG6041)
